Glycerophospholipid metabolism in Ewingella americana BRK18a (part 2 of 2)
Subsystem of AGORA2 Ewingella americana BRK18a, a genome-scale metabolic model of Ewingella americana BRK18a, version 2.01. It holds 180 reactions and 32 genes.

reaction | equation | compartment | EC | gene rule | PMID
PGSAAI17: anteisoheptadecanoyl-CDPdiacylglycerolsn-glycerol-3-phosphate 3-phosphatidyltransferase | CDP-1,2-dianteisoheptadecanoylglycerol (14-methyl-hexadecanoyl, anteiso-C17) + Glycerol 3-phosphate → CMP + proton + Phosphatidylglycerophosphate (14-methyl-hexadecanoyl, anteiso-C17) | cytosol | 2.7.8.5 | A8A01_RS02855 or A8A01_RS15280 | -
PGPPAI17: anteisoheptadecanoyl-Phosphatidylglycerophosphate phosphohydrolase | Water + Phosphatidylglycerophosphate (14-methyl-hexadecanoyl, anteiso-C17) → Phosphatidylglycerol (14-methyl-hexadecanoyl, anteiso-C17) + hydrogenphosphate | cytosol | 3.1.3.27 | A8A01_RS26505 or A8A01_RS23985 | -
PSSAAI17: anteisoheptadecanoyl-CDPdiacylglycerol-serine O-phosphatidyltransferase | CDP-1,2-dianteisoheptadecanoylglycerol (14-methyl-hexadecanoyl, anteiso-C17) + L-serine → CMP + proton + Phosphatidylserine (14-methyl-hexadecanoyl, anteiso-C17) | cytosol | 2.7.8.8 | A8A01_RS27210 | -
PSDAI17: anteisoheptadecanoyl-phosphatidylserine decarboxylase | proton + Phosphatidylserine (14-methyl-hexadecanoyl, anteiso-C17) → Carbon dioxide + Phosphatidylethanolamine (14-methyl-hexadecanoyl, anteiso-C17) | cytosol | 4.1.1.65 | - | -
G3PATI14: isotetradecanoyl-glycerol-3-phosphate O-acyltransferase | Glycerol 3-phosphate + proton + fa1coa,Iso-C14:0 CoA Isotetradecanoyl-CoA → 1-isotetradecanoyl-sn-glycerol 3-phosphate (12-methyl-tridecanoyl, iso-C14) + Coenzyme A | cytosol | 2.3.1.15 | A8A01_RS17370 or (A8A01_RS22590 and A8A01_RS04045) | -
ACOAAGPATI14: isotetradecanoyl-1-acylglycerol-3-phosphate O-acyltransferase | 1-isotetradecanoyl-sn-glycerol 3-phosphate (12-methyl-tridecanoyl, iso-C14) + fa1coa,Iso-C14:0 CoA Isotetradecanoyl-CoA → Coenzyme A + proton + 1,2-diisotetradecanoyl-sn-glycerol 3-phosphate (12-methyl-tridecanoyl, iso-C14) | cytosol | 2.3.1.51 | A8A01_RS15285 or A8A01_RS22470 | -
DASYNI14: isotetradecanoyl-phosphatidate cytidylyltransferase | CTP + proton + 1,2-diisotetradecanoyl-sn-glycerol 3-phosphate (12-methyl-tridecanoyl, iso-C14) → CDP-1,2-diisotetradecanoylglycerol (12-methyl-tridecanoyl, iso-C14) + Diphosphate | cytosol | 2.7.7.41 | A8A01_RS21110 or A8A01_RS08660 | -
PGSAI14: isotetradecanoyl-CDPdiacylglycerolsn-glycerol-3-phosphate 3-phosphatidyltransferase | CDP-1,2-diisotetradecanoylglycerol (12-methyl-tridecanoyl, iso-C14) + Glycerol 3-phosphate → CMP + proton + Phosphatidylglycerophosphate (12-methyltridecanoyl, iso-C14) | cytosol | 2.7.8.5 | A8A01_RS02855 or A8A01_RS15280 | -
PGPPI14: isotetradecanoyl-Phosphatidylglycerophosphate phosphohydrolase | Water + Phosphatidylglycerophosphate (12-methyltridecanoyl, iso-C14) → Phosphatidylglycerol (12-methyltridecanoyl, iso-C14) + hydrogenphosphate | cytosol | 3.1.3.27 | A8A01_RS26505 or A8A01_RS23985 | -
PSSAI14: isotetradecanoyl-CDPdiacylglycerol-serine O-phosphatidyltransferase | CDP-1,2-diisotetradecanoylglycerol (12-methyl-tridecanoyl, iso-C14) + L-serine → CMP + proton + Phosphatidylserine (12-methyl-tridecanoyl, iso-C14) | cytosol | 2.7.8.8 | A8A01_RS27210 | -
G3PATI15: isopentadecanoyl-glycerol-3-phosphate O-acyltransferase | Glycerol 3-phosphate + proton + fa3coa,Iso-C15:0 CoA Isopentadecanoyl-CoA → 1-isopentadecanoyl-sn-glycerol 3-phosphate (13-methyl-tetradecanoyl, iso-C15) + Coenzyme A | cytosol | 2.3.1.15 | A8A01_RS17370 or (A8A01_RS04045 and A8A01_RS22590) | -
ACOAAGPATI15: isopentadecanoyl-1-acylglycerol-3-phosphate O-acyltransferase | 1-isopentadecanoyl-sn-glycerol 3-phosphate (13-methyl-tetradecanoyl, iso-C15) + fa3coa,Iso-C15:0 CoA Isopentadecanoyl-CoA → Coenzyme A + proton + 1,2-diisopentadecanoyl-sn-glycerol 3-phosphate (13-methyl-tetradecanoyl, iso-C15) | cytosol | 2.3.1.51 | A8A01_RS22470 or A8A01_RS15285 | -
DASYNI15: isopentadecanoyl-phosphatidate cytidylyltransferase | CTP + proton + 1,2-diisopentadecanoyl-sn-glycerol 3-phosphate (13-methyl-tetradecanoyl, iso-C15) → CDP-1,2-diisopentadecanoylglycerol (13-methyl-tetradecanoyl, iso-C15) + Diphosphate | cytosol | 2.7.7.41 | A8A01_RS21110 or A8A01_RS08660 | -
PGSAI15: isopentadecanoyl-CDPdiacylglycerolsn-glycerol-3-phosphate 3-phosphatidyltransferase | CDP-1,2-diisopentadecanoylglycerol (13-methyl-tetradecanoyl, iso-C15) + Glycerol 3-phosphate → CMP + proton + Phosphatidylglycerophosphate (13-methyltetradecanoyl, iso-C15) | cytosol | 2.7.8.5 | A8A01_RS15280 or A8A01_RS02855 | -
PGPPI15: isopentadecanoyl-Phosphatidylglycerophosphate phosphohydrolase | Water + Phosphatidylglycerophosphate (13-methyltetradecanoyl, iso-C15) → Phosphatidylglycerol (13-methyltetradecanoyl, iso-C15) + hydrogenphosphate | cytosol | 3.1.3.27 | A8A01_RS26505 or A8A01_RS23985 | -
PSSAI15: isopentadecanoyl-CDPdiacylglycerol-serine O-phosphatidyltransferase | CDP-1,2-diisopentadecanoylglycerol (13-methyl-tetradecanoyl, iso-C15) + L-serine → CMP + proton + Phosphatidylserine (13-methyl-tetradecanoyl, iso-C15) | cytosol | 2.7.8.8 | A8A01_RS27210 | -
G3PATI16: isohexadecanoyl-glycerol-3-phosphate O-acyltransferase | Glycerol 3-phosphate + proton + fa6coa,Iso-C16:0 CoA Isohexadecanoyl-CoA → 1-isohexadecanoyl-sn-glycerol 3-phosphate (14-methyl-pentadecanoyl, iso-C16) + Coenzyme A | cytosol | 2.3.1.15 | A8A01_RS17370 or (A8A01_RS22590 and A8A01_RS04045) | -
ACOAAGPATI16: isohexadecanoyl-1-acylglycerol-3-phosphate O-acyltransferase | 1-isohexadecanoyl-sn-glycerol 3-phosphate (14-methyl-pentadecanoyl, iso-C16) + fa6coa,Iso-C16:0 CoA Isohexadecanoyl-CoA → Coenzyme A + proton + 1,2-diisohexadecanoyl-sn-glycerol 3-phosphate (14-methyl-pentadecanoyl, iso-C16) | cytosol | 2.3.1.51 | A8A01_RS15285 or A8A01_RS22470 | -
DASYNI16: isohexadecanoyl-phosphatidate cytidylyltransferase | CTP + proton + 1,2-diisohexadecanoyl-sn-glycerol 3-phosphate (14-methyl-pentadecanoyl, iso-C16) → CDP-1,2-diisohexadecanoylglycerol (14-methyl-pentadecanoyl, iso-C16) + Diphosphate | cytosol | 2.7.7.41 | A8A01_RS21110 or A8A01_RS08660 | -
PGSAI16: isohexadecanoyl-CDPdiacylglycerolsn-glycerol-3-phosphate 3-phosphatidyltransferase | CDP-1,2-diisohexadecanoylglycerol (14-methyl-pentadecanoyl, iso-C16) + Glycerol 3-phosphate → CMP + proton + Phosphatidylglycerophosphate (14-methylpentadecanoyl, iso-C16) | cytosol | 2.7.8.5 | A8A01_RS15280 or A8A01_RS02855 | -
PGPPI16: isohexadecanoyl-Phosphatidylglycerophosphate phosphohydrolase | Water + Phosphatidylglycerophosphate (14-methylpentadecanoyl, iso-C16) → Phosphatidylglycerol (14-methylpentadecanoyl, iso-C16) + hydrogenphosphate | cytosol | 3.1.3.27 | A8A01_RS26505 or A8A01_RS23985 | -
PSSAI16: isohexadecanoyl-CDPdiacylglycerol-serine O-phosphatidyltransferase | CDP-1,2-diisohexadecanoylglycerol (14-methyl-pentadecanoyl, iso-C16) + L-serine → CMP + proton + Phosphatidylserine (14-methyl-pentadecanoyl, iso-C16) | cytosol | 2.7.8.8 | A8A01_RS27210 | -
G3PATI17: isoheptadecanoyl-glycerol-3-phosphate O-acyltransferase | Glycerol 3-phosphate + fa11coa, Iso-C17:0 CoA Isoheptadecanoyl-CoA → 1-isoheptadecanoyl-sn-glycerol 3-phosphate (15-methyl-hexadecanoyl, iso-C17) + Coenzyme A | cytosol | 2.3.1.15 | A8A01_RS17370 or (A8A01_RS22590 and A8A01_RS04045) | -
ACOAAGPATI17: isoheptadecanoyl-1-acylglycerol-3-phosphate O-acyltransferase | 1-isoheptadecanoyl-sn-glycerol 3-phosphate (15-methyl-hexadecanoyl, iso-C17) + fa11coa, Iso-C17:0 CoA Isoheptadecanoyl-CoA → Coenzyme A + 1,2-diisoheptadecanoyl-sn-glycerol 3-phosphate (15-methyl-hexadecanoyl, iso-C17) | cytosol | 2.3.1.51 | A8A01_RS15285 or A8A01_RS22470 | -
DASYNI17: isoheptadecanoyl-phosphatidate cytidylyltransferase | CTP + proton + 1,2-diisoheptadecanoyl-sn-glycerol 3-phosphate (15-methyl-hexadecanoyl, iso-C17) → CDP-1,2-diisoheptadecanoylglycerol (15-methyl-hexadecanoyl, iso-C17) + Diphosphate | cytosol | 2.7.7.41 | A8A01_RS21110 or A8A01_RS08660 | -
PGSAI17: isoheptadecanoyl-CDPdiacylglycerolsn-glycerol-3-phosphate 3-phosphatidyltransferase | CDP-1,2-diisoheptadecanoylglycerol (15-methyl-hexadecanoyl, iso-C17) + Glycerol 3-phosphate → CMP + proton + Phosphatidylglycerophosphate (15-methyl-hexadecanoyl, iso-C17) | cytosol | 2.7.8.5 | A8A01_RS15280 or A8A01_RS02855 | -
PGPPI17: isoheptadecanoyl-Phosphatidylglycerophosphate phosphohydrolase | Water + Phosphatidylglycerophosphate (15-methyl-hexadecanoyl, iso-C17) → Phosphatidylglycerol (15-methyl-hexadecanoyl, iso-C17) + hydrogenphosphate | cytosol | 3.1.3.27 | A8A01_RS26505 or A8A01_RS23985 | -
PSSAI17: isoheptadecanoyl-CDPdiacylglycerol-serine O-phosphatidyltransferase | CDP-1,2-diisoheptadecanoylglycerol (15-methyl-hexadecanoyl, iso-C17) + L-serine → CMP + proton + Phosphatidylserine (15-methyl-hexadecanoyl, iso-C17) | cytosol | 2.7.8.8 | A8A01_RS27210 | -
PSDI17: isoheptadecanoyl-phosphatidylserine decarboxylase | proton + Phosphatidylserine (15-methyl-hexadecanoyl, iso-C17) → Carbon dioxide + Phosphatidylethanolamine (15-methyl-hexadecanoyl, iso-C17) | cytosol | 4.1.1.65 | - | -
G3PD2: glycerol-3-phosphate dehydrogenase (NADP) | Glycerol 3-phosphate + Nicotinamide adenine dinucleotide phosphate → Dihydroxyacetone phosphate + proton + Nicotinamide adenine dinucleotide phosphate - reduced | cytosol | 1.1.1.94 | A8A01_RS02010 | -
G3PD5: glycerol-3-phosphate dehydrogenase (ubiquinone-8) | Glycerol 3-phosphate + Ubiquinone-8 → Dihydroxyacetone phosphate + Ubiquinol-8 | cytosol | 1.1.99.5 | A8A01_RS18015 | -
G3PD6: glycerol-3-phosphate dehydrogenase (menaquinone-8) | Glycerol 3-phosphate + Menaquinone 8 → Dihydroxyacetone phosphate + Menaquinol 8 | cytosol | 1.1.99.5 | A8A01_RS18015 | -
G3PD7: glycerol-3-phosphate dehydrogenase (demethylmenaquinone-8) | 2-Demethylmenaquinone 8 + Glycerol 3-phosphate → 2-Demethylmenaquinol 8 + Dihydroxyacetone phosphate | cytosol | 1.1.99.5 | A8A01_RS18015 | -
G3PD8i: glycerol 3 phosphate dehydrogenase FAD irreversible | Flavin adenine dinucleotide oxidized + Glycerol 3-phosphate → Dihydroxyacetone phosphate + Flavin adenine dinucleotide reduced | cytosol | - | A8A01_RS18015 | -
PSSA140: Phosphatidylserine syntase (n-C14:0) | CDP-1,2-ditetradecanoylglycerol + L-serine → CMP + proton + phosphatidylserine (ditetradecanoyl, n-C14:0) | cytosol | 2.7.8.8 | A8A01_RS27210 | -
DAGK120: diacylglycerol kinase (n-C12:0) | 1,2-Diacyl-sn-glycerol (didodecanoyl, n-C12:0) + ATP → ADP + proton + 1,2-didodecanoyl-sn-glycerol 3-phosphate | cytosol | 2.7.1.107 | A8A01_RS17365 | -
DAGK140: diacylglycerol kinase (n-C14:0) | 1,2-Diacyl-sn-glycerol (ditetradecanoyl, n-C14:0) + ATP → ADP + proton + 1,2-ditetradecanoyl-sn-glycerol 3-phosphate | cytosol | 2.7.1.107 | A8A01_RS17365 | -
DAGK141: diacylglycerol kinase (n-C14:1) | 1,2-Diacyl-sn-glycerol (ditetradec-7-enoyl, n-C14:1) + ATP → ADP + proton + 1,2-ditetradec-7-enoyl-sn-glycerol 3-phosphate | cytosol | 2.7.1.107 | A8A01_RS17365 | -
DAGK160: diacylglycerol kinase (n-C16:0) | 1,2-Diacyl-sn-glycerol (dihexadecanoyl, n-C16:0) + ATP → ADP + proton + 1,2-dihexadecanoyl-sn-glycerol 3-phosphate | cytosol | 2.7.1.107 | A8A01_RS17365 | -
DAGK161: diacylglycerol kinase (n-C16:1) | 1,2-Diacyl-sn-glycerol (dihexadec-9-enoyl, n-C16:1) + ATP → ADP + proton + 1,2-dihexadec-9-enoyl-sn-glycerol 3-phosphate | cytosol | 2.7.1.107 | A8A01_RS17365 | -
DAGK180: diacylglycerol kinase (n-C18:0) | 1,2-Diacyl-sn-glycerol (dioctadecanoyl, n-C18:0) + ATP → ADP + proton + 1,2-dioctadecanoyl-sn-glycerol 3-phosphate | cytosol | 2.7.1.107 | A8A01_RS17365 | -
DAGK181: diacylglycerol kinase (n-C18:1) | 1,2-Diacyl-sn-glycerol (dioctadec-11-enoyl, n-C18:1) + ATP → ADP + proton + 1,2-dioctadec-11-enoyl-sn-glycerol 3-phosphate | cytosol | 2.7.1.107 | A8A01_RS17365 | -
GPDDA1: Glycerophosphodiester Phosphodiesterase (Glycerophosphocholine) | sn-Glycero-3-phosphocholine + Water → Choline + Glycerol 3-phosphate + proton | cytosol | 3.1.4.2, 3.1.4.46 | (A8A01_RS02640 or A8A01_RS29770 or A8A01_RS15090) or A8A01_RS02515 | -
IAHDGK: anteisoheptadecanoyl-Diacylglycerol kinase | 1,2-Dianteisoheptadecanoyl-sn-glycerol + ATP → ADP + proton + 1,2-dianteisoheptadecanoyl-sn-glycerol 3-phosphate (14-methyl-hexadecanoyl, anteiso-C17) | cytosol | 2.7.1.107 | A8A01_RS17365 | -
IAPDGK: anteisopentadecanoyl-Diacylglycerol kinase | 1,2-Dianteisopentadecanoyl-sn-glycerol + ATP → ADP + proton + 1,2-dianteisopentadecanoyl-sn-glycerol 3-phosphate (12-methyl-tetradecanoyl, anteiso-C15) | cytosol | 2.7.1.107 | A8A01_RS17365 | -
IHDGK: isoheptadecanoyl-Diacylglycerol kinase | 1,2-Diisoheptadecanoyl-sn-glycerol + ATP → ADP + proton + 1,2-diisoheptadecanoyl-sn-glycerol 3-phosphate (15-methyl-hexadecanoyl, iso-C17) | cytosol | 2.7.1.107 | A8A01_RS17365 | -
IHXDGK: isohexadecanoyl-Diacylglycerol kinase | 1,2-Diisohexadecanoyl-sn-glycerol + ATP → ADP + proton + 1,2-diisohexadecanoyl-sn-glycerol 3-phosphate (14-methyl-pentadecanoyl, iso-C16) | cytosol | 2.7.1.107 | A8A01_RS17365 | -
IPDGK: isopentadecanoyl-Diacylglycerol kinase | 1,2-Diisopentadecanoyl-sn-glycerol + ATP → ADP + proton + 1,2-diisopentadecanoyl-sn-glycerol 3-phosphate (13-methyl-tetradecanoyl, iso-C15) | cytosol | 2.7.1.107 | A8A01_RS17365 | -
ITDGK: isotetradecanoyl-Diacylglycerol kinase | 1,2-Diisotetradecanoyl-sn-glycerol + ATP → ADP + proton + 1,2-diisotetradecanoyl-sn-glycerol 3-phosphate (12-methyl-tridecanoyl, iso-C14) | cytosol | 2.7.1.107 | A8A01_RS17365 | -
LPLIPAL1E120: Lysophospholipase L1 (2-acylglycerophosphoethanolamine, n-C12:0) | 1-Acyl-sn-glycero-3-phosphoethanolamine (n-C12:0) + Water → laurate + sn-Glycero-3-phosphoethanolamine + proton | cytosol | 3.1.1.5 | A8A01_RS13450 or A8A01_RS02505 | -
GPDDA2: Glycerophosphodiester phosphodiesterase (Glycerophosphoethanolamine) | sn-Glycero-3-phosphoethanolamine + Water → Ethanolamine + Glycerol 3-phosphate + proton | cytosol | 3.1.4.46 | (A8A01_RS02640 or A8A01_RS15090 or A8A01_RS29770) or A8A01_RS02515 | -
LPLIPAL1E140: Lysophospholipase L1 (2-acylglycerophosphoethanolamine, n-C14:0) | 1-Acyl-sn-glycero-3-phosphoethanolamine (n-C14:0) + Water → sn-Glycero-3-phosphoethanolamine + proton + tetradecanoate (n-C14:0) | cytosol | 3.1.1.5 | A8A01_RS13450 or A8A01_RS02505 | -
LPLIPAL1E141: Lysophospholipase L1 (2-acylglycerophosphoethanolamine, n-C14:1) | 1-Acyl-sn-glycero-3-phosphoethanolamine (n-C14:1) + Water → sn-Glycero-3-phosphoethanolamine + proton + tetradecenoate (n-C14:1) | cytosol | 3.1.1.5 | A8A01_RS02505 or A8A01_RS13450 | -
LPLIPAL1E160: Lysophospholipase L1 (2-acylglycerophosphoethanolamine, n-C16:0) | 1-Acyl-sn-glycero-3-phosphoethanolamine (n-C16:0) + Water → sn-Glycero-3-phosphoethanolamine + proton + Hexadecanoate (n-C16:0) | cytosol | 3.1.1.5 | A8A01_RS13450 or A8A01_RS02505 | -
LPLIPAL1E161: Lysophospholipase L1 (2-acylglycerophosphoethanolamine, n-C16:1) | 1-Acyl-sn-glycero-3-phosphoethanolamine (n-C16:1) + Water → sn-Glycero-3-phosphoethanolamine + proton + Hexadecenoate (n-C16:1) | cytosol | 3.1.1.5 | A8A01_RS02505 or A8A01_RS13450 | -
LPLIPAL1E180: Lysophospholipase L1 (2-acylglycerophosphoethanolamine, n-C18:0) | 1-Acyl-sn-glycero-3-phosphoethanolamine (n-C18:0) + Water → sn-Glycero-3-phosphoethanolamine + proton + octadecanoate (n-C18:0) | cytosol | 3.1.1.5 | A8A01_RS13450 or A8A01_RS02505 | -
LPLIPAL1E181: Lysophospholipase L1 (2-acylglycerophosphoethanolamine, n-C18:1) | 1-Acyl-sn-glycero-3-phosphoethanolamine (n-C18:1) + Water → sn-Glycero-3-phosphoethanolamine + proton + octadecenoate (n-C18:1) | cytosol | 3.1.1.5 | A8A01_RS13450 or A8A01_RS02505 | -
LPLIPAL1G120: Lysophospholipase L1 (2-acylglycerophosphoglycerol, n-C12:0) | 1-Acyl-sn-glycero-3-phosphoglycerol (n-C12:0) + Water → laurate + Glycerophosphoglycerol + proton | cytosol | 3.1.1.5 | A8A01_RS13450 or A8A01_RS02505 | -
GPDDA4: Glycerophosphodiester phosphodiesterase (Glycerophosphoglycerol) | Glycerophosphoglycerol + Water → Glycerol 3-phosphate + Glycerol + proton | cytosol | 3.1.4.46 | (A8A01_RS15090 or A8A01_RS29770 or A8A01_RS02640) or A8A01_RS02515 | -
LPLIPAL1G140: Lysophospholipase L1 (2-acylglycerophosphoglycerol, n-C14:0) | 1-Acyl-sn-glycero-3-phosphoglycerol (n-C14:0) + Water → Glycerophosphoglycerol + proton + tetradecanoate (n-C14:0) | cytosol | 3.1.1.5 | A8A01_RS02505 or A8A01_RS13450 | -
LPLIPAL1G141: Lysophospholipase L1 (2-acylglycerophosphoglycerol, n-C14:1) | 1-Acyl-sn-glycero-3-phosphoglycerol (n-C14:1) + Water → Glycerophosphoglycerol + proton + tetradecenoate (n-C14:1) | cytosol | 3.1.1.5 | A8A01_RS02505 or A8A01_RS13450 | -
LPLIPAL1G160: Lysophospholipase L1 (2-acylglycerophosphoglycerol, n-C16:0) | 1-Acyl-sn-glycero-3-phosphoglycerol (n-C16:0) + Water → Glycerophosphoglycerol + proton + Hexadecanoate (n-C16:0) | cytosol | 3.1.1.5 | A8A01_RS13450 or A8A01_RS02505 | -
LPLIPAL1G161: Lysophospholipase L1 (2-acylglycerophosphoglycerol, n-C16:1) | 1-Acyl-sn-glycero-3-phosphoglycerol (n-C16:1) + Water → Glycerophosphoglycerol + proton + Hexadecenoate (n-C16:1) | cytosol | 3.1.1.5 | A8A01_RS02505 or A8A01_RS13450 | -
LPLIPAL1G180: Lysophospholipase L1 (2-acylglycerophosphoglycerol, n-C18:0) | 1-Acyl-sn-glycero-3-phosphoglycerol (n-C18:0) + Water → Glycerophosphoglycerol + proton + octadecanoate (n-C18:0) | cytosol | 3.1.1.5 | A8A01_RS13450 or A8A01_RS02505 | -
LPLIPAL1G181: Lysophospholipase L1 (2-acylglycerophosphoglycerol, n-C18:1) | 1-Acyl-sn-glycero-3-phosphoglycerol (n-C18:1) + Water → Glycerophosphoglycerol + proton + octadecenoate (n-C18:1) | cytosol | 3.1.1.5 | A8A01_RS13450 or A8A01_RS02505 | -
LPLIPAL2A120: Lysophospholipase L2 (2-acylglycerophosphotidate, n-C12:0) | 2-dodecanoyl-sn-glycerol 3-phosphate + Water → laurate + Glycerol 3-phosphate + 2 proton | cytosol | 3.1.1.5 | A8A01_RS02505 or A8A01_RS13450 | -
LPLIPAL2A140: Lysophospholipase L2 (2-acylglycerophosphotidate, n-C14:0) | 2-tetradecanoyl-sn-glycerol 3-phosphate + Water → Glycerol 3-phosphate + 2 proton + tetradecanoate (n-C14:0) | cytosol | 3.1.1.5 | A8A01_RS13450 or A8A01_RS02505 | -
LPLIPAL2A141: Lysophospholipase L2 (2-acylglycerophosphotidate, n-C14:1) | 2-tetradec-7-enoyl-sn-glycerol 3-phosphate + Water → Glycerol 3-phosphate + 2 proton + tetradecenoate (n-C14:1) | cytosol | 3.1.1.5 | A8A01_RS13450 or A8A01_RS02505 | -
LPLIPAL2A160: Lysophospholipase L2 (2-acylglycerophosphotidate, n-C16:0) | 2-hexadecanoyl-sn-glycerol 3-phosphate + Water → Glycerol 3-phosphate + 2 proton + Hexadecanoate (n-C16:0) | cytosol | 3.1.1.5 | A8A01_RS02505 or A8A01_RS13450 | -
LPLIPAL2A161: Lysophospholipase L2 (2-acylglycerophosphotidate, n-C16:1) | 2-hexadec-9-enoyl-sn-glycerol 3-phosphate + Water → Glycerol 3-phosphate + 2 proton + Hexadecenoate (n-C16:1) | cytosol | 3.1.1.5 | A8A01_RS13450 or A8A01_RS02505 | -
LPLIPAL2A180: Lysophospholipase L2 (2-acylglycerophosphotidate, n-C18:0) | 2-octadecanoyl-sn-glycerol 3-phosphate + Water → Glycerol 3-phosphate + 2 proton + octadecanoate (n-C18:0) | cytosol | 3.1.1.5 | A8A01_RS02505 or A8A01_RS13450 | -
LPLIPAL2A181: Lysophospholipase L2 (2-acylglycerophosphotidate, n-C18:1) | 2-octadec-11-enoyl-sn-glycerol 3-phosphate + Water → Glycerol 3-phosphate + 2 proton + octadecenoate (n-C18:1) | cytosol | 3.1.1.5 | A8A01_RS13450 or A8A01_RS02505 | -
LPLIPAL2E120: Lysophospholipase L2 (2-acylglycerophosphoethanolamine, n-C12:0) | 2-Acyl-sn-glycero-3-phosphoethanolamine (n-C12:0) + Water → laurate + sn-Glycero-3-phosphoethanolamine + proton | cytosol | 3.1.1.5 | A8A01_RS02505 or A8A01_RS13450 | -
LPLIPAL2E140: Lysophospholipase L2 (2-acylglycerophosphoethanolamine, n-C14:0) | 2-Acyl-sn-glycero-3-phosphoethanolamine (n-C14:0) + Water → sn-Glycero-3-phosphoethanolamine + proton + tetradecanoate (n-C14:0) | cytosol | 3.1.1.5 | A8A01_RS13450 or A8A01_RS02505 | -
LPLIPAL2E141: Lysophospholipase L2 (2-acylglycerophosphoethanolamine, n-C14:1) | 2-Acyl-sn-glycero-3-phosphoethanolamine (n-C14:1) + Water → sn-Glycero-3-phosphoethanolamine + proton + tetradecenoate (n-C14:1) | cytosol | 3.1.1.5 | A8A01_RS02505 or A8A01_RS13450 | -
LPLIPAL2E160: Lysophospholipase L2 (2-acylglycerophosphoethanolamine, n-C16:0) | 2-Acyl-sn-glycero-3-phosphoethanolamine (n-C16:0) + Water → sn-Glycero-3-phosphoethanolamine + proton + Hexadecanoate (n-C16:0) | cytosol | 3.1.1.5 | A8A01_RS13450 or A8A01_RS02505 | -
LPLIPAL2E161: Lysophospholipase L2 (2-acylglycerophosphoethanolamine, n-C16:1) | 2-Acyl-sn-glycero-3-phosphoethanolamine (n-C16:1) + Water → sn-Glycero-3-phosphoethanolamine + proton + Hexadecenoate (n-C16:1) | cytosol | 3.1.1.5 | A8A01_RS02505 or A8A01_RS13450 | -
LPLIPAL2E180: Lysophospholipase L2 (2-acylglycerophosphoethanolamine, n-C18:0) | 2-Acyl-sn-glycero-3-phosphoethanolamine (n-C18:0) + Water → sn-Glycero-3-phosphoethanolamine + proton + octadecanoate (n-C18:0) | cytosol | 3.1.1.5 | A8A01_RS13450 or A8A01_RS02505 | -
LPLIPAL2E181: Lysophospholipase L2 (2-acylglycerophosphoethanolamine, n-C18:1) | 2-Acyl-sn-glycero-3-phosphoethanolamine (n-C18:1) + Water → sn-Glycero-3-phosphoethanolamine + proton + octadecenoate (n-C18:1) | cytosol | 3.1.1.5 | A8A01_RS13450 or A8A01_RS02505 | -
LPLIPAL2G120: Lysophospholipase L2 (2-acylglycerophosphoglycerol, n-C12:0) | 2-Acyl-sn-glycero-3-phosphoglycerol (n-C12:0) + Water → laurate + Glycerophosphoglycerol + proton | cytosol | 3.1.1.5 | A8A01_RS02505 or A8A01_RS13450 | -
LPLIPAL2G140: Lysophospholipase L2 (2-acylglycerophosphoglycerol, n-C14:0) | 2-Acyl-sn-glycero-3-phosphoglycerol (n-C14:0) + Water → Glycerophosphoglycerol + proton + tetradecanoate (n-C14:0) | cytosol | 3.1.1.5 | A8A01_RS13450 or A8A01_RS02505 | -
LPLIPAL2G141: Lysophospholipase L2 (2-acylglycerophosphoglycerol, n-C14:1) | 2-Acyl-sn-glycero-3-phosphoglycerol (n-C14:1) + Water → Glycerophosphoglycerol + proton + tetradecenoate (n-C14:1) | cytosol | 3.1.1.5 | A8A01_RS02505 or A8A01_RS13450 | -
LPLIPAL2G160: Lysophospholipase L2 (2-acylglycerophosphoglycerol, n-C16:0) | 2-Acyl-sn-glycero-3-phosphoglycerol (n-C16:0) + Water → Glycerophosphoglycerol + proton + Hexadecanoate (n-C16:0) | cytosol | 3.1.1.5 | A8A01_RS02505 or A8A01_RS13450 | -
LPLIPAL2G161: Lysophospholipase L2 (2-acylglycerophosphoglycerol, n-C16:1) | 2-Acyl-sn-glycero-3-phosphoglycerol (n-C16:1) + Water → Glycerophosphoglycerol + proton + Hexadecenoate (n-C16:1) | cytosol | 3.1.1.5 | A8A01_RS13450 or A8A01_RS02505 | -
LPLIPAL2G180: Lysophospholipase L2 (2-acylglycerophosphoglycerol, n-C18:0) | 2-Acyl-sn-glycero-3-phosphoglycerol (n-C18:0) + Water → Glycerophosphoglycerol + proton + octadecanoate (n-C18:0) | cytosol | 3.1.1.5 | A8A01_RS13450 or A8A01_RS02505 | -
LPLIPAL2G181: Lysophospholipase L2 (2-acylglycerophosphoglycerol, n-C18:1) | 2-Acyl-sn-glycero-3-phosphoglycerol (n-C18:1) + Water → Glycerophosphoglycerol + proton + octadecenoate (n-C18:1) | cytosol | 3.1.1.5 | A8A01_RS02505 or A8A01_RS13450 | -